Complex: Predicted complex CCDC148-GJB5-GOLGA8A-HBM and others
Organism: Homo sapiens
Complex Portal accession: CPX-17658

Components:
1. GOLGA8A (Golgin subfamily A member 8A, UniProt A7E2F4)
2. SCGB2A1 (Mammaglobin-B, UniProt O75556)
3. GJB5 (Gap junction beta-5 protein, UniProt O95377)
4. SCGB1D1 (Secretoglobin family 1D member 1, UniProt O95968)
5. PRR4 (Proline-rich protein 4, UniProt Q16378)
6. HBM (Hemoglobin subunit mu, UniProt Q6B0K9)
7. CCDC148 (Coiled-coil domain-containing protein 148, UniProt Q8NFR7)
8. PMEPA1 (Protein TMEPAI, UniProt Q969W9)

hu.MAP: huMAP3_09029.1
Evidence: machine learning method evidence used in automatic assertion (ECO:0008004)